AGORA2 Collinsella aerofaciens ERR2221153: Urea cycle
Organism: Collinsella aerofaciens ERR2221153
7 reactions and 6 genes.

reaction | equation | compartment | EC | gene rule | PMID
N-acetylglutamate synthase | Acetyl-CoA + L-glutamate => N-acetyl-L-glutamate(2-) + CoA + H+ | cytosol | 2.3.1.1 | ERR2221153.contigs.RAST.CDS.856 | -
Acetylornithine deacetylase, reversible | N(2)-acetyl-L-ornithine + H2O <=> Acetate + Ornithine | cytosol | 3.5.1.14, 3.5.1.16 | ERR2221153.contigs.RAST.CDS.1526 or ERR2221153.contigs.RAST.CDS.1527 | -
ornithine carbamoyltransferase | Carbamoyl phosphate + Ornithine <=> L-citrulline + H+ + phosphate | cytosol | 2.1.3.3 | ERR2221153.contigs.RAST.CDS.193 or ERR2221153.contigs.RAST.CDS.583 | -
Ornithine Decarboxylase | H+ + Ornithine => CO2 + Putrescine | cytosol | 4.1.1.17 | - | -
Spermidine Synthase | S-Adenosylmethioninamine + Putrescine => 5-Methylthioadenosine + H+ + Spermidine | cytosol | 2.5.1.16 | - | -
N-acetyl-g-glutamyl-phosphate reductase | 2-acetamido-5-oxopentanoate + NADP+ + phosphate <=> N-acetyl-L-gamma-glutamyl phosphate(3-) + H+ + NADPH | cytosol | 1.2.1.38 | ERR2221153.contigs.RAST.CDS.855 | -
L-Glutamate 5-Semialdehyde Dehydratase (Spontaneous) | L-Glutamate 5-semialdehyde => 1-Pyrroline-5-carboxylate + H2O + H+ | cytosol | - | - | -